One subsystem of AGORA2 Bacillus pseudomycoides 219298, a genome-scale metabolic model of Bacillus pseudomycoides 219298, version 2.01: 4 reactions and 7 genes.

reaction | equation | compartment | EC | gene rule | PMID
Sulfite reductase (ferredoxin) | 3 Oxidized ferredoxin + 3 Water + Hydrogen sulfide <-> 3 Reduced ferredoxin + 2 proton + Sulfite | cytosol | 1.8.7.1 | Bacillus_pseudomycoides_219298__.RAST.CDS.4132 | -
sulfite reductase (NADPH2) | 3 Water + Hydrogen sulfide + 3 Nicotinamide adenine dinucleotide phosphate <-> 5 proton + 3 Nicotinamide adenine dinucleotide phosphate - reduced + Sulfite | cytosol | 1.8.2.2 | Bacillus_pseudomycoides_219298__.RAST.CDS.1934 and unknown gene | -
AMP,sulfite:thioredoxin-disulfide oxidoreductase(adenosine-5-phosphosulfate-forming) | Water + Phosphoadenosine phosphosulfate + Reduced thioredoxin -> AMP + 2 proton + hydrogenphosphate + Sulfite + Oxidized thioredoxin | cytosol | 1.8.4.10 | Bacillus_pseudomycoides_219298__.RAST.CDS.4129 and Bacillus_pseudomycoides_219298__.RAST.CDS.4129 | -
Thioredoxin reductase (EC 1.8.1.9) | proton + Nicotinamide adenine dinucleotide phosphate - reduced + Oxidized thioredoxin <-> Nicotinamide adenine dinucleotide phosphate + Reduced thioredoxin | cytosol | 1.8.1.9 | Bacillus_pseudomycoides_219298__.RAST.CDS.4204 or Bacillus_pseudomycoides_219298__.RAST.CDS.2085 or Bacillus_pseudomycoides_219298__.RAST.CDS.2297 or Bacillus_pseudomycoides_219298__.RAST.CDS.3018 | -

Genes: Bacillus_pseudomycoides_219298__.RAST.CDS.4132, Bacillus_pseudomycoides_219298__.RAST.CDS.4129, Bacillus_pseudomycoides_219298__.RAST.CDS.1934, Bacillus_pseudomycoides_219298__.RAST.CDS.4204, Bacillus_pseudomycoides_219298__.RAST.CDS.2085, Bacillus_pseudomycoides_219298__.RAST.CDS.2297, Bacillus_pseudomycoides_219298__.RAST.CDS.3018

Subsystem: Sulfur metabolism